UDP-alpha-D-glucuronate biosynthesis in Sphingomonas parva (ex Maeng et al. 2020)

Class: Nucleotide-sugar biosynthesis. Proteins placed by automatic annotation (unreviewed entries).

Sub-pathway: UDP-alpha-D-glucuronate from UDP-alpha-D-glucose
Step 1 of 1: UDP-glucose 6-dehydrogenase (EC 1.1.1.22). Genes: E2493_15455 (A0A4Y8ZRB6)
  UDP-alpha-D-glucose + 2 NAD(+) + H2O = UDP-alpha-D-glucuronate + 2 NADH + 3 H(+) [RHEA:23596]
